Organism: Candidatus Contubernalis alkalaceticus Z-7904, genome GCF_022558445.1 (Other_Bacillota); 23 of 26 orthologous groups of one pathway present.

- AlaS, Alanyl-tRNA synthetase (COG0013; EC 6.1.1.7): HUE98_RS11045 (WP_241420706.1, 874 aa)
- AsnS, Aspartyl/asparaginyl-tRNA synthetase (COG0017; EC 6.1.1.22): HUE98_RS02125 (WP_241422244.1, 464 aa)
- ArgS, Arginyl-tRNA synthetase (COG0018; EC 6.1.1.19): HUE98_RS00125 (WP_241421895.1, 569 aa)
- AspS, Aspartyl-tRNA synthetase (COG0173; EC 6.1.1.12): HUE98_RS12710 (WP_241421003.1, 589 aa)
- CysS, Cysteinyl-tRNA synthetase (COG0215; EC 6.1.1.16): HUE98_RS15330 (WP_241423583.1, 467 aa)
- GatA, Asp-tRNAAsn/Glu-tRNAGln amidotransferase A subunit or related amidase (COG0154; EC 6.3.5.7): HUE98_RS04920 (WP_241422749.1, 465 aa), HUE98_RS05100 (WP_241422780.1, 493 aa), HUE98_RS09025 (WP_241420333.1, 423 aa)
- GatB, Asp-tRNAAsn/Glu-tRNAGln amidotransferase B subunit (COG0064): HUE98_RS04925 (WP_241422750.1, 478 aa), HUE98_RS05105 (WP_241422781.1, 478 aa)
- GatC, Asp-tRNAAsn/Glu-tRNAGln amidotransferase C subunit (COG0721): HUE98_RS04915 (WP_241422748.1, 96 aa), HUE98_RS05095 (WP_241422779.1, 95 aa)
- GlyS, Glycyl-tRNA synthetase beta subunit (COG0751; EC 6.1.1.14): HUE98_RS13310 (WP_241421112.1, 695 aa)
- GlyQ, Glycyl-tRNA synthetase alpha subunit (COG0752; EC 6.1.1.14): HUE98_RS13315 (WP_241421113.1, 293 aa)
- HisS, Histidyl-tRNA synthetase (COG0124; EC 6.1.1.21): HUE98_RS12715 (WP_241421004.1, 419 aa)
- IleS, Isoleucyl-tRNA synthetase (COG0060; EC 6.1.1.5): HUE98_RS12470 (WP_241420959.1, 936 aa)
- LeuS, Leucyl-tRNA synthetase (COG0495; EC 6.1.1.4): HUE98_RS15180 (WP_241421451.1, 829 aa)
- LysU, Lysyl-tRNA synthetase (class II) (COG1190; EC 6.1.1.6): HUE98_RS15715 (WP_241421538.1, 493 aa)
- MetG, Methionyl-tRNA synthetase (COG0143; EC 6.1.1.10): HUE98_RS00425 (WP_241421942.1, 646 aa), HUE98_RS08230 (WP_241423351.1, 542 aa)
- PheS, Phenylalanyl-tRNA synthetase alpha subunit (COG0016; EC 6.1.1.20): HUE98_RS11355 (WP_241423545.1, 336 aa)
- PheT, Phenylalanyl-tRNA synthetase beta subunit (COG0072; EC 6.1.1.20): HUE98_RS11350 (WP_241420759.1, 803 aa)
- ProS, Prolyl-tRNA synthetase (COG0442; EC 6.1.1.15): HUE98_RS04835 (WP_241422732.1, 481 aa)
- SerS, Seryl-tRNA synthetase (COG0172; EC 6.1.1.11): HUE98_RS00130 (WP_241421896.1, 432 aa)
- TrpS, Tryptophanyl-tRNA synthetase (COG0180; EC 6.1.1.2): HUE98_RS10620 (WP_241420623.1, 327 aa)
- TyrS, Tyrosyl-tRNA synthetase (COG0162; EC 6.1.1.1): HUE98_RS11320 (WP_241420753.1, 401 aa)
- ThrS, Threonyl-tRNA synthetase (COG0441; EC 6.1.1.3): HUE98_RS11395 (WP_241420765.1, 640 aa)
- ValS, Valyl-tRNA synthetase (COG0525; EC 6.1.1.9): HUE98_RS01650 (WP_241422156.1, 885 aa)
Not found in this genome: GRS1 (COG0423), LysS (COG1384), SepRS (COG2024)

Pathway or system: Aminoacyl-tRNA synthetases.
